Organism: Amborella trichopoda
Source: MapMan bin assignment (PLAZA 5.0)

Genes assigned to this bin (1):
- ATR0763G146

MapMan bin: RNA biosynthesis > RNA polymerase II-dependent transcription > transcription elongation > PAF1C transcription initiation and elongation complex > component VIP5/RTF1
Identifier: 15.3.5.1.3
Parent bin: RNA biosynthesis > RNA polymerase II-dependent transcription > transcription elongation > PAF1C transcription initiation and elongation complex
